Organism: Flavobacterium swingsii. Proteins placed by automatic annotation (unreviewed entries).

Sub-pathway: (S)-dihydroorotate from bicarbonate
Step 1 of 3: carbamoyl-phosphate synthase (glutamine-hydrolyzing) (EC 6.3.5.5); glutaminase (EC 3.5.1.2). Genes: carA (SAMN05660845_2002, A0A1I0Z3S1)
  hydrogencarbonate + L-glutamine + 2 ATP + H2O = carbamoyl phosphate + L-glutamate + 2 ADP + phosphate + 2 H(+) [RHEA:18633]
  L-glutamine + H2O = L-glutamate + NH4(+) [RHEA:15889]
Step 2 of 3: aspartate carbamoyltransferase (EC 2.1.3.2). Genes: pyrB (SAMN05660845_0875, A0A1I0WN00)
  carbamoyl phosphate + L-aspartate = N-carbamoyl-L-aspartate + phosphate + H(+) [RHEA:20013]

Sub-pathway: orotate from (S)-dihydroorotate (quinone route)
Step 1 of 1: dihydroorotate dehydrogenase (quinone) (EC 1.3.5.2). Genes: pyrD (SAMN05660845_0851, A0A1I0WNK4)
  (S)-dihydroorotate + a quinone = orotate + a quinol [RHEA:30187]

Sub-pathway: UMP from orotate
Step 1 of 2: orotate phosphoribosyltransferase (EC 2.4.2.10). Genes: pyrE (SAMN05660845_0644, A0A1I0WAX7)
  orotidine 5'-phosphate + diphosphate = orotate + 5-phospho-alpha-D-ribose 1-diphosphate [RHEA:10380]
Step 2 of 2: orotidine-5'-phosphate decarboxylase (EC 4.1.1.23). Genes: pyrF (SAMN05660845_0591, A0A1I0W775)
  orotidine 5'-phosphate + H(+) = UMP + CO2 [RHEA:11596]

Pathway: UMP biosynthesis via de novo pathway (pyrimidine metabolism) in Flavobacterium swingsii.
